Taurine biosynthesis in Pomatostomus ruficeps

Class: Organosulfur biosynthesis. Proteins placed by automatic annotation (unreviewed entries).

Sub-pathway: hypotaurine from L-cysteine
Step 1 of 2: cysteine dioxygenase (EC 1.13.11.20). Genes: Cdo1 (POSRUF_R12289, A0A7L2TZK1)
  L-cysteine + O2 = 3-sulfino-L-alanine + H(+) [RHEA:20441]
